NAD(+) biosynthesis in Veillonella rodentium

Class: Cofactor biosynthesis. Proteins placed by automatic annotation (unreviewed entries).

Sub-pathway: nicotinate D-ribonucleotide from nicotinate
Step 1 of 1: nicotinate phosphoribosyltransferase (EC 6.3.4.21). Genes: SAMEA44547418_00290 (A0A239YH39)
  5-phospho-alpha-D-ribose 1-diphosphate + nicotinate + ATP + H2O = nicotinate beta-D-ribonucleotide + ADP + phosphate + diphosphate [RHEA:36163]

Sub-pathway: deamido-NAD(+) from nicotinate D-ribonucleotide
Step 1 of 1: nicotinate-nucleotide adenylyltransferase (EC 2.7.7.18). Genes: nadD (SAMEA44547418_00825, A0A239YZ02)
  nicotinate beta-D-ribonucleotide + ATP + H(+) = deamido-NAD(+) + diphosphate [RHEA:22860]

Sub-pathway: NAD(+) from deamido-NAD(+) (ammonia route)
Step 1 of 1: NAD(+) synthase (EC 6.3.1.5). Genes: nadE (SAMEA44547418_00291, A0A239YH70)
  deamido-NAD(+) + NH4(+) + ATP = AMP + diphosphate + NAD(+) + H(+) [RHEA:21188]
